A KEGG organism pathway
Organism: Melittangium boletus (Prokaryotes > Bacteria > Myxococcota > Melittangium)
Derived from the reference map by orthology, which does not show that the pathway is active here.
Only part of this genome's gene assignments is listed here.

## Reactions
L-4-Hydroxyphenylglycine + L-Arginine + L-Serine => Nocardicin G. 5 ATP + 3 L-4-Hydroxyphenylglycine + L-Arginine + L-Serine + H2O <=> 5 AMP + 5 Diphosphate + Nocardicin G + L-4-Hydroxyphenylglycyl-L-arginine (R10880). Catalysed by MbtH protein: MEBOL_001873.
L-Aspartate => 4-Phospho-L-aspartate. ATP + L-Aspartate <=> ADP + 4-Phospho-L-aspartate (R00480, EC 2.7.2.4). Catalysed by aspartate kinase: MEBOL_005896, MEBOL_006725.
Sulfate => Adenylyl sulfate. ATP + Sulfate <=> Diphosphate + Adenylyl sulfate (R00529, EC 2.7.7.4). Catalysed by sulfate adenylyltransferase subunit 1: MEBOL_000029; sulfate adenylyltransferase subunit 2: MEBOL_000030.
Pyruvate + L-Aspartate 4-semialdehyde => (2S,4S)-4-Hydroxy-2,3,4,5-tetrahydrodipicolinate. L-Aspartate 4-semialdehyde + Pyruvate <=> (2S,4S)-4-Hydroxy-2,3,4,5-tetrahydrodipicolinate + H2O (R10147, EC 4.3.3.7). Catalysed by 4-hydroxy-tetrahydrodipicolinate synthase: MEBOL_001625.
(2S,4S)-4-Hydroxy-2,3,4,5-tetrahydrodipicolinate => 2,3,4,5-Tetrahydrodipicolinate. 2,3,4,5-Tetrahydrodipicolinate + NAD+ + H2O <=> (2S,4S)-4-Hydroxy-2,3,4,5-tetrahydrodipicolinate + NADH + H+ (R04198, EC 1.17.1.8). Catalysed by 4-hydroxy-tetrahydrodipicolinate reductase: MEBOL_001624.
(2S,4S)-4-Hydroxy-2,3,4,5-tetrahydrodipicolinate => 2,3,4,5-Tetrahydrodipicolinate. 2,3,4,5-Tetrahydrodipicolinate + NADP+ + H2O <=> (2S,4S)-4-Hydroxy-2,3,4,5-tetrahydrodipicolinate + NADPH + H+ (R04199, EC 1.17.1.8). Catalysed by 4-hydroxy-tetrahydrodipicolinate reductase: MEBOL_001624.
L-Tyrosine + 4-Hydroxyphenylglyoxylate => L-4-Hydroxyphenylglycine + 3-(4-Hydroxyphenyl)pyruvate. 4-Hydroxyphenylglyoxylate + L-Tyrosine <=> L-4-Hydroxyphenylglycine + 3-(4-Hydroxyphenyl)pyruvate (R06626, EC 2.6.1.103). Catalysed by (S)-3,5-dihydroxyphenylglycine transaminase: MEBOL_005603.
(S)-4-Hydroxymandelate => 4-Hydroxyphenylglyoxylate. (S)-4-Hydroxymandelate + Oxygen <=> 4-Hydroxyphenylglyoxylate + Hydrogen peroxide (R06633, EC 1.1.3.46). Catalysed by 4-hydroxymandelate oxidase: MEBOL_001680.

## Other genes on the map
MEBOL_000116: aspartate-semialdehyde dehydrogenase [K00133; EC 1.2.1.11]
MEBOL_000757: aspartate-semialdehyde dehydrogenase [K00133; EC 1.2.1.11]

This pathway is Monobactam biosynthesis - Melittangium boletus.
KEGG pathway mbd00261
Class: Metabolism > Biosynthesis of other secondary metabolites

Monobactams are beta-lactam antibiotics containing a monocyclic beta-lactam nucleus, which is structurally different from penicillin and cephalosporin core structures with another fused ring. This diagram shows biosynthesis of nocardicin A, a naturally occurring monobactam, via the pentapeptide formed by condensation of L-4-hydroxyphenylglycine (L-pHPG), L-arginine and L-serine. Other naturally occurring monobactams are also shown but the biosynthetic pathway is not yet fully characterized. Sulfazecin and other 3-aminomonobactamic acid derivatives are derived from serine or threonine, and tabtoxinine-beta-lactam is a phytotoxin. Aztreonam, a synthetic monobactam originally isolated as SQ 26,180 from Chromobacterium violaceum, is the first clinically used monobactam.
